Pyridoxine 5'-phosphate biosynthesis in Allorhizobium ampelinum S4

Class: Cofactor biosynthesis. Proteins placed by automatic annotation (unreviewed entries).

Sub-pathway: pyridoxine 5'-phosphate from D-erythrose 4-phosphate
Step 4 of 5: 4-hydroxythreonine-4-phosphate dehydrogenase (EC 1.1.1.262). Genes: pdxA (Avi_1538, B9JUV5)
  4-(phosphooxy)-L-threonine + NAD(+) = 3-amino-2-oxopropyl phosphate + CO2 + NADH [RHEA:32275]
